Glycerophospholipid metabolism - Spiroplasma cantharicola
KEGG pathway scj00564
Organism: Spiroplasma cantharicola (Prokaryotes > Bacteria > Mycoplasmatota > Spiroplasma)
Genes are placed on KEGG's reference pathway by orthology. The organism may not use every step.
Class: Metabolism > Lipid metabolism

## Reactions
* Phosphatidate => CDP-diacylglycerol. CTP + Phosphatidate <=> Diphosphate + CDP-diacylglycerol (R01799, EC 2.7.7.41). Catalysed by phosphatidate cytidylyltransferase: cdsA (SCANT_v1c07410).
* sn-Glycerol 3-phosphate <=> Glycerone phosphate. sn-Glycerol 3-phosphate + NAD+ <=> Glycerone phosphate + NADH + H+ (R00842, EC 1.1.1.94). Catalysed by glycerol-3-phosphate dehydrogenase (NAD(P)+): gpsA (SCANT_v1c02640).
* 1-Acyl-sn-glycerol 3-phosphate => Phosphatidate. Phosphatidate + CoA <=> 1-Acyl-sn-glycerol 3-phosphate + Acyl-CoA (R02241, EC 2.3.1.51). Catalysed by 1-acyl-sn-glycerol-3-phosphate acyltransferase: plsC (SCANT_v1c07520).
* sn-Glycerol 3-phosphate <=> Glycerone phosphate. sn-Glycerol 3-phosphate + NADP+ <=> Glycerone phosphate + NADPH + H+ (R00844, EC 1.1.1.94). Catalysed by glycerol-3-phosphate dehydrogenase (NAD(P)+): gpsA.
* sn-Glycerol 3-phosphate <=> Glycerone phosphate. sn-Glycerol 3-phosphate + FAD <=> Glycerone phosphate + FADH2 (R00848, EC 1.1.5.3). Catalysed by glycerol-3-phosphate dehydrogenase: glpO (SCANT_v1c07300).
* sn-Glycerol 3-phosphate => 1-Acyl-sn-glycerol 3-phosphate. Acyl phosphate + sn-Glycerol 3-phosphate <=> 1-Acyl-sn-glycerol 3-phosphate + Orthophosphate (R12241, EC 2.3.1.275). Catalysed by acyl phosphate:glycerol-3-phosphate acyltransferase: plsY (SCANT_v1c05090).
* CDP-diacylglycerol => Phosphatidylglycerophosphate. CDP-diacylglycerol + sn-Glycerol 3-phosphate <=> CMP + Phosphatidylglycerophosphate (R01801, EC 2.7.8.5). Catalysed by CDP-diacylglycerol---glycerol-3-phosphate 3-phosphatidyltransferase: pgsA (SCANT_v1c08670).
